Target: Eif2b5
Organism: Rattus norvegicus (translated from human by orthology)
Identifier: Q64350
Protein name: Translation initiation factor eIF2B subunit epsilon

Regulation collected from pathway and interaction resources:
- Phosphorylation at Ser461 by Csnk1a1 [SIGNOR; PMID 11500362]; A0A8I6GCP2 [HPRD, KEA, PhosphoSite, SIGNOR, phosphoELM; PMID 11500362]
- Phosphorylation at Ser464 by Csnk1a1 [PhosphoSite, SIGNOR; PMID 11500362]; A0A8I6GCP2 [HPRD, KEA, PhosphoSite, SIGNOR, phosphoELM; PMID 11500362]
- Phosphorylation at Ser535 by Gsk3b [HPRD, KEA, PhosphoSite, SIGNOR, Sparser; PMID 11500362, 9468292, 18701453]; Gsk3a [HPRD, KEA, PhosphoSite, SIGNOR; PMID 11500362, 9468292]; Gsk3b [PhosphoSite, SIGNOR; PMID 11500362, 18701453]
- Phosphorylation at Ser539 by Gsk3b [HPRD, KEA, PhosphoSite, phosphoELM; PMID 11500362, 15302935, 18088087, 18452278, 18669648, 18691976, 18707149, 19007248, 19413330, 19651622, 19664994, 20068231, 20166139, 16097034, 17081983, 17570479]; Gsk3a [HPRD, KEA, PhosphoSite, phosphoELM; PMID 11500362, 15302935, 18088087, 18452278, 18669648, 18691976, 18707149, 19007248, 19413330, 19651622, 19664994, 20068231, 20166139, 16097034, 17081983]; Mapk1 [PhosphoSite]; Dyrk1a [PhosphoSite]
- Phosphorylation at Ser712 by Csnk2a1 [HPRD, KEA, PhosphoNetworks, PhosphoSite, SIGNOR, phosphoELM; PMID 11500362, 18669648]; Csnk2a2 [HPRD, KEA, PhosphoSite, SIGNOR, phosphoELM; PMID 11500362, 18669648]
- Phosphorylation at Ser713 by Csnk2a1 [HPRD, KEA, PhosphoNetworks, PhosphoSite, SIGNOR, phosphoELM; PMID 11500362, 18669648]; Csnk2a2 [HPRD, KEA, PhosphoSite, SIGNOR, phosphoELM; PMID 11500362, 18669648]